# Lysine degradation - Bradyrhizobium vignae
KEGG pathway bvz00310
Organism: Bradyrhizobium vignae (Prokaryotes > Bacteria > Alphaproteobacteria > Bradyrhizobium)
Derived from the reference map by orthology, which does not show that the pathway is active here.
Class: Metabolism > Amino acid metabolism

[Reactions]
- 5-Aminopentanoate <=> 5-Oxopentanoate. 5-Aminopentanoate + 2-Oxoglutarate <=> 5-Oxopentanoate + L-Glutamate (R02274, EC 2.6.1.48). Catalysed by 4-aminobutyrate aminotransferase / (S)-3-amino-2-methylpropionate transaminase / 5-aminovalerate transaminase: puuE (BRAD3257_7362).
- 5-Oxopentanoate <=> Glutarate. 5-Oxopentanoate + NAD+ + H2O <=> Glutarate + NADH + H+ (R02401, EC 1.2.1.20). Catalysed by succinate-semialdehyde dehydrogenase / glutarate-semialdehyde dehydrogenase: gabD (BRAD3257_0022), gabD (BRAD3257_7361), gabD (BRAD3257_7368), gabD (BRAD3257_2291), araE (BRAD3257_5417).
- Glutaryl-CoA => Crotonoyl-CoA. Glutaryl-CoA + Electron-transferring flavoprotein <=> Crotonoyl-CoA + Reduced electron-transferring flavoprotein + CO2 (R02488, EC 1.3.8.6). Catalysed by glutaryl-CoA dehydrogenase: gcdH (BRAD3257_6407).
- Crotonoyl-CoA => (S)-3-Hydroxybutanoyl-CoA. (S)-3-Hydroxybutanoyl-CoA <=> Crotonoyl-CoA + H2O (R03026, EC 4.2.1.17). Catalysed by enoyl-CoA hydratase: fadB (BRAD3257_5673); 3-hydroxyacyl-CoA dehydrogenase / enoyl-CoA hydratase / 3-hydroxybutyryl-CoA epimerase: BRAD3257_6631, fadB (BRAD3257_0767).
- (S)-3-Hydroxybutanoyl-CoA <=> Acetoacetyl-CoA. (S)-3-Hydroxybutanoyl-CoA + NAD+ <=> Acetoacetyl-CoA + NADH + H+ (R01975, EC 1.1.1.35). Catalysed by 3-hydroxyacyl-CoA dehydrogenase / enoyl-CoA hydratase / 3-hydroxybutyryl-CoA epimerase: BRAD3257_6631, fadB.
- Acetoacetyl-CoA => Acetyl-CoA. 2 Acetyl-CoA <=> CoA + Acetoacetyl-CoA (R00238, EC 2.3.1.9). Catalysed by acetyl-CoA C-acetyltransferase: BRAD3257_6632, fadA (BRAD3257_6730), fadA (BRAD3257_7385), fadA (BRAD3257_8237), atoB (BRAD3257_0550), fadA (BRAD3257_0766), BRAD3257_0953, fadA (BRAD3257_1256), phbA (BRAD3257_1844), fadA (BRAD3257_1859), fadA (BRAD3257_2971), BRAD3257_3755, phbA (BRAD3257_5105), BRAD3257_5124, BRAD3257_5767.
- D-Lysine <=> 6-Amino-2-oxohexanoate (R13034). Catalysed by D-lysine oxidase: BRAD3257_4732.
- L-2-Aminoadipate 6-semialdehyde <=> L-2-Aminoadipate (R13037). Catalysed by L-aminoadipate-semialdehyde dehydrogenase: BRAD3257_5798.
- 2-Oxoadipate => (R)-2-Hydroxyglutarate. 2-Oxoadipate + Oxygen <=> (R)-2-Hydroxyglutarate + CO2 (R13011, EC 1.13.11.93). Catalysed by 2-oxoadipate dioxygenase/decarboxylase: BRAD3257_5797.
- [Dihydrolipoyllysine-residue succinyltransferase] S-glutaryldihydrolipoyllysine => Glutaryl-CoA. Glutaryl-CoA + Enzyme N6-(dihydrolipoyl)lysine <=> CoA + [Dihydrolipoyllysine-residue succinyltransferase] S-glutaryldihydrolipoyllysine (R02571, EC 2.3.1.61). Catalysed by 2-oxoglutarate dehydrogenase E2 component (dihydrolipoamide succinyltransferase): sucB (BRAD3257_0395).
- Enzyme N6-(dihydrolipoyl)lysine => Enzyme N6-(lipoyl)lysine. Enzyme N6-(dihydrolipoyl)lysine + NAD+ <=> Enzyme N6-(lipoyl)lysine + NADH + H+ (R07618, EC 1.8.1.4). Catalysed by dihydrolipoyl dehydrogenase: lpd (BRAD3257_0397), lpdV (BRAD3257_2374), lpdA (BRAD3257_4263).
- L-Lysine <=> (3S)-3,6-Diaminohexanoate (R00461, EC 5.4.3.2). Catalysed by lysine 2,3-aminomutase: BRAD3257_4641.
- (S)-5-Amino-3-oxohexanoic acid => Acetoacetate + L-3-Aminobutyryl-CoA. (S)-5-Amino-3-oxohexanoic acid + Acetyl-CoA <=> L-3-Aminobutyryl-CoA + Acetoacetate (R10564, EC 2.3.1.247). Catalysed by 3-keto-5-aminohexanoate cleavage enzyme: BRAD3257_3638.
- Acetoacetate + Butanoyl-CoA => Acetoacetyl-CoA. Butanoyl-CoA + Acetoacetate <=> Butanoic acid + Acetoacetyl-CoA (R01365, EC 2.8.3.9). Catalysed by acetate CoA/acetoacetate CoA-transferase alpha subunit: atoD (BRAD3257_2354); acetate CoA/acetoacetate CoA-transferase beta subunit: atoA (BRAD3257_2353).
- D-Lysine <=> 6-Amino-2-oxohexanoate. D-Lysine + 2-Oxo acid <=> 6-Amino-2-oxohexanoate + D-Amino acid (R02851, EC 2.6.1.21). Catalysed by D-alanine transaminase: BRAD3257_1054.
- 4-Trimethylammoniobutanal => 4-Trimethylammoniobutanoate. 4-Trimethylammoniobutanal + NAD+ + H2O <=> 4-Trimethylammoniobutanoate + NADH + H+ (R03283, EC 1.2.1.3). Catalysed by aldehyde dehydrogenase (NAD+): dhaS (BRAD3257_1044), ald (BRAD3257_1793), puuC (BRAD3257_2293), ald (BRAD3257_2370), dhaS (BRAD3257_2382), ald (BRAD3257_4950), ald (BRAD3257_5891).
